Glycolysis / Gluconeogenesis - Pseudomonas chlororaphis PA23
KEGG pathway pch00010
Organism: Pseudomonas chlororaphis PA23 (Prokaryotes > Bacteria > other Gammaproteobacteria > Pseudomonas)
Projected from a reference pathway through KEGG orthologs, so not all of it need apply to this organism.
Class: Metabolism > Carbohydrate metabolism

[Gluconeogenesis, oxaloacetate => fructose-6P (module M00003, complete in this genome)]
Step 1: Oxaloacetate => Phosphoenolpyruvate. ATP + Oxaloacetate <=> ADP + Phosphoenolpyruvate + CO2 (R00341, EC 4.1.1.49). Catalysed by phosphoenolpyruvate carboxykinase (ATP): EY04_00850.
Step 2: Phosphoenolpyruvate <=> 2-Phospho-D-glycerate. 2-Phospho-D-glycerate <=> Phosphoenolpyruvate + H2O (R00658, EC 4.2.1.11). Catalysed by enolase 1/2/3: eno (EY04_05315).
Step 3: 2-Phospho-D-glycerate <=> 3-Phospho-D-glycerate (R01518, EC 5.4.2.12). Catalysed by 2,3-bisphosphoglycerate-independent phosphoglycerate mutase: EY04_01230.
Step 4: 3-Phospho-D-glycerate <=> 3-Phospho-D-glyceroyl phosphate. ATP + 3-Phospho-D-glycerate <=> ADP + 3-Phospho-D-glyceroyl phosphate (R01512, EC 2.7.2.3). Catalysed by phosphoglycerate kinase: EY04_31705.
Step 5: 3-Phospho-D-glyceroyl phosphate <=> D-Glyceraldehyde 3-phosphate. D-Glyceraldehyde 3-phosphate + Orthophosphate + NAD+ <=> 3-Phospho-D-glyceroyl phosphate + NADH + H+ (R01061, EC 1.2.1.12). Catalysed by glyceraldehyde 3-phosphate dehydrogenase (phosphorylating): EY04_09420, gapA (EY04_23435).
Step 6: D-Glyceraldehyde 3-phosphate <=> Glycerone phosphate (R01015, EC 5.3.1.1). Catalysed by triosephosphate isomerase (TIM): EY04_03545.
Step 7: Glycerone phosphate + D-Glyceraldehyde 3-phosphate <=> D-Fructose 1,6-bisphosphate. D-Fructose 1,6-bisphosphate <=> Glycerone phosphate + D-Glyceraldehyde 3-phosphate (R01068, EC 4.1.2.13). Catalysed by fructose-bisphosphate aldolase, class II: EY04_31720.
Step 8: D-Fructose 1,6-bisphosphate => D-Fructose 6-phosphate. D-Fructose 1,6-bisphosphate + H2O <=> D-Fructose 6-phosphate + Orthophosphate (R00762, EC 3.1.3.11). Catalysed by fructose-1,6-bisphosphatase I: EY04_01325.

[Pyruvate oxidation, pyruvate => acetyl-CoA (module M00307, complete in this genome)]
Step 1: Pyruvate + Thiamin diphosphate => 2-(alpha-Hydroxyethyl)thiamine diphosphate. Pyruvate + Thiamin diphosphate <=> 2-(alpha-Hydroxyethyl)thiamine diphosphate + CO2 (R00014, EC 1.2.4.1). Catalysed by pyruvate dehydrogenase E1 component subunit alpha: EY04_14770; pyruvate dehydrogenase E1 component subunit beta: EY04_14775; pyruvate dehydrogenase E1 component: aceE (EY04_01865).
Step 2: 2-(alpha-Hydroxyethyl)thiamine diphosphate + Enzyme N6-(lipoyl)lysine <=> [Dihydrolipoyllysine-residue acetyltransferase] S-acetyldihydrolipoyllysine + Thiamin diphosphate (R03270, EC 1.2.4.1). Catalysed by pyruvate dehydrogenase E1 component subunit alpha: EY04_14770; pyruvate dehydrogenase E1 component subunit beta: EY04_14775; pyruvate dehydrogenase E1 component: aceE.
Step 3: [Dihydrolipoyllysine-residue acetyltransferase] S-acetyldihydrolipoyllysine <=> Acetyl-CoA + Enzyme N6-(dihydrolipoyl)lysine. Acetyl-CoA + Enzyme N6-(dihydrolipoyl)lysine <=> CoA + [Dihydrolipoyllysine-residue acetyltransferase] S-acetyldihydrolipoyllysine (R02569, EC 2.3.1.12). Catalysed by pyruvate dehydrogenase E2 component (dihydrolipoyllysine-residue acetyltransferase): EY04_01860, EY04_14780.
  Alternative to steps 1-3: Pyruvate => Acetyl-CoA. Pyruvate + CoA + NAD+ <=> Acetyl-CoA + CO2 + NADH + H+ (R00209, EC 1.2.1.104). Catalysed by pyruvate dehydrogenase E1 component subunit alpha: EY04_14770; pyruvate dehydrogenase E1 component subunit beta: EY04_14775; pyruvate dehydrogenase E1 component: aceE; dihydrolipoyl dehydrogenase: EY04_08165, EY04_11455, EY04_29685; pyruvate dehydrogenase E2 component (dihydrolipoyllysine-residue acetyltransferase): EY04_01860, EY04_14780.
Step 4: Enzyme N6-(dihydrolipoyl)lysine <=> Enzyme N6-(lipoyl)lysine. Enzyme N6-(dihydrolipoyl)lysine + NAD+ <=> Enzyme N6-(lipoyl)lysine + NADH + H+ (R07618, EC 1.8.1.4). Catalysed by dihydrolipoyl dehydrogenase: EY04_08165, EY04_11455, EY04_29685.

[Glycolysis (Embden-Meyerhof pathway), glucose => pyruvate (module M00001, partly present)]
Step 1: alpha-D-Glucose => alpha-D-Glucose 6-phosphate. ATP + alpha-D-Glucose <=> ADP + alpha-D-Glucose 6-phosphate (R01786, EC 2.7.1.2). Catalysed by glucokinase: EY04_23425.
Step 2: alpha-D-Glucose 6-phosphate <=> D-Fructose 6-phosphate (R13199, EC 5.3.1.9). Catalysed by glucose-6-phosphate isomerase: EY04_26755.
Step 3: D-Fructose 6-phosphate => D-Fructose 1,6-bisphosphate. Reaction R00756 or R05805. No gene is listed for this step.
Step 4: D-Fructose 1,6-bisphosphate <=> Glycerone phosphate + D-Glyceraldehyde 3-phosphate. Reaction R01068 (EY04_31720), as in step 7 of module M00003.
Step 5: Glycerone phosphate <=> D-Glyceraldehyde 3-phosphate. Reaction R01015 (EY04_03545), as in step 6 of module M00003.
Step 6: D-Glyceraldehyde 3-phosphate <=> 3-Phospho-D-glyceroyl phosphate. Reaction R01061 (EY04_09420, gapA), as in step 5 of module M00003.
Step 7: 3-Phospho-D-glyceroyl phosphate <=> 3-Phospho-D-glycerate. Reaction R01512 (EY04_31705), as in step 4 of module M00003.
Step 8: 3-Phospho-D-glycerate <=> 2-Phospho-D-glycerate. Reaction R01518 (EY04_01230), as in step 3 of module M00003.
Step 9: 2-Phospho-D-glycerate <=> Phosphoenolpyruvate. Reaction R00658 (eno), as in step 2 of module M00003.
Step 10: Phosphoenolpyruvate => Pyruvate. ATP + Pyruvate <=> ADP + Phosphoenolpyruvate (R00200, EC 2.7.1.40). Catalysed by pyruvate kinase: EY04_07990, EY04_24455.

[Further reactions]
  alpha-D-Glucose <=> beta-D-Glucose (R01602, EC 5.1.3.3). Catalysed by aldose 1-epimerase: EY04_23640.
  beta-D-Glucose => beta-D-Glucose 6-phosphate. ATP + beta-D-Glucose <=> ADP + beta-D-Glucose 6-phosphate (R01600, EC 2.7.1.2). Catalysed by glucokinase: EY04_23425.
  alpha-D-Glucose 6-phosphate <=> beta-D-Glucose 6-phosphate (R02739, EC 5.1.3.15, 5.3.1.9). Catalysed by glucose-6-phosphate 1-epimerase: EY04_30015; glucose-6-phosphate isomerase: EY04_26755.
  alpha-D-Glucose 6-phosphate <=> beta-D-Fructose 6-phosphate (R02740, EC 5.3.1.9). Catalysed by glucose-6-phosphate isomerase: EY04_26755.
  D-Glyceraldehyde 3-phosphate => 3-Phospho-D-glycerate. D-Glyceraldehyde 3-phosphate + NADP+ + H2O <=> 3-Phospho-D-glycerate + NADPH + H+ (R01058, EC 1.2.1.9). Catalysed by glyceraldehyde-3-phosphate dehydrogenase (NADP+): EY04_19140.
  Pyruvate <=> Phosphoenolpyruvate. ATP + Pyruvate + H2O <=> AMP + Phosphoenolpyruvate + Orthophosphate (R00199, EC 2.7.9.2). Catalysed by pyruvate, water dikinase: EY04_08960.
  Acetate => Acetyl-CoA. ATP + Acetate + CoA <=> AMP + Diphosphate + Acetyl-CoA (R00235, EC 6.2.1.1). Catalysed by acetyl-CoA synthetase: EY04_14315, EY04_14765, EY04_22940, EY04_26760.
  Acetaldehyde <=> Acetate. Acetaldehyde + NAD+ + H2O <=> Acetate + NADH + H+ (R00710, EC 1.2.1.3). Catalysed by aldehyde dehydrogenase (NAD+): EY04_12280, EY04_15915; alcohol / (R,R)-butanediol / aldehyde dehydrogenase: EY04_14640.
  Acetaldehyde <=> Acetate. Acetaldehyde + NADP+ + H2O <=> Acetate + NADPH + H+ (R00711, EC 1.2.1.-). Catalysed by aldehyde dehydrogenase: EY04_28270.
  Ethanol <=> Acetaldehyde. Ethanol + NADP+ <=> Acetaldehyde + NADPH + H+ (R00746, EC 1.1.1.2). Catalysed by alcohol dehydrogenase (NADP+): EY04_08720, EY04_17925.
  Ethanol <=> Acetaldehyde. Ethanol + NAD+ <=> Acetaldehyde + NADH + H+ (R00754, EC 1.1.1.1). Catalysed by S-(hydroxymethyl)glutathione dehydrogenase / alcohol dehydrogenase: EY04_05335; alcohol dehydrogenase, propanol-preferring: EY04_14670; alcohol dehydrogenase: EY04_06280; alcohol / (R,R)-butanediol / aldehyde dehydrogenase: EY04_14640.
  D-Glucose 1-phosphate <=> alpha-D-Glucose 6-phosphate (R00959, EC 5.4.2.2). Catalysed by phosphoglucomutase: EY04_16230; phosphomannomutase / phosphoglucomutase: EY04_30355.

[Other genes on the map]
  EY04_14915: alcohol dehydrogenase [K06150; EC 1.1.99.3]
  EY04_29210: alcohol dehydrogenase [K06150; EC 1.1.99.3]

[Modules complete in this genome]
  Glycolysis, core module involving three-carbon compounds (M00002)
  Gluconeogenesis, oxaloacetate => fructose-6P (M00003)
  Pyruvate oxidation, pyruvate => acetyl-CoA (M00307)
